One subsystem of 2775496.3 (emmamglass/ProbioticsAndWomensHealth), a genome-scale metabolic model of Mycobacterium senriense: 29 reactions and 19 genes.
The model file names no subsystems; reactions are grouped by the subsystem or pathway that their identifiers have in BiGG, VMH, KEGG or MetaCyc, so a group may be only a fragment of its pathway.
The model names genes by KEGG entries, such as msm:MSMEG_6616. These are probably homologs, not this organism's own genes.

1. Trichloroethanol:NAD+ oxidoreductase, EC 1.1.1.1
   Chloral hydrate + NADH + H+ <-> Trichloroethanol + H2O + NAD  (cytosol)
   Genes: msm:MSMEG_6616 or bmd:BMD_3612 or rpc:RPC_2974 or bxe:Bxe_C1266 or rpb:RPB_1148 or mit:OCO_05980 or mpa:MAP_1613c or mtua:CSH63_14830 or fal:FRAAL5274 or scu:SCE1572_42825 or blo:BL1090 or mdx:BTO20_12475 or rcr:NCTC10994_04193 or toy:FO059_07865 or mit:OCO_26870 or gpo:GPOL_c28920 or myo:OEM_49560

2. bromobenzene-3,4-oxide hydrolase, EC 3.3.2.9
   Bromobenzene-3,4-oxide + H2O <-> Bromobenzene-3,4-dihydrodiol  (cytosol)
   Genes: fal:FRAAL3740

3. (1R,2S)-naphthalene 1,2-oxide hydrolase, EC 3.3.2.9
   (1R,2S)-Naphthalene epoxide + H2O <-> trans-1,2-Dihydronaphthalene-1,2-diol  (cytosol)
   Genes: fal:FRAAL3740

4. epoxide hydrolase, EC 3.3.2.9
   2,3-Epoxyaflatoxin B1 + H2O <-> Aflatoxin B1 diol  (cytosol)
   Genes: fal:FRAAL3740

5. microsomal epoxide hydrolase, EC 3.3.2.9
   1a,11b-Dihydro-4,9-dimethylbenz[a]anthra[3,4-b]oxirene + H2O <-> trans-3,4-Dihydro-3,4-dihydroxy-7,12-dimethylbenz[a]anthracene  (cytosol)
   Genes: fal:FRAAL3740

6. (1S,2R)-naphthalene 1,2-oxide hydrolase, EC 3.3.2.9
   (1S,2R)-Naphthalene epoxide + H2O <-> 1,2-Dihydronaphthalene-1,2-diol  (cytosol)
   Genes: fal:FRAAL3740

7. benzo[a]pyrene-7,8-oxide hydrolase, EC 3.3.2.9
   Benzo[a]pyrene-7,8-oxide + H2O <-> Benzo[a]pyrene-cis-7,8-dihydrodiol  (cytosol)
   Genes: fal:FRAAL3740

8. 7,8-dihydro-7-hydroxy-8-S-glutathionyl-benzo[a]pyrene hydrolase, EC 2.5.1.18
   GSH + Benzo[a]pyrene-cis-7,8-dihydrodiol <-> 7,8-Dihydro-7-hydroxy-8-S-glutathionyl-benzo[a]pyrene + H2O  (cytosol)
   Genes: app:CAP2UW1_3233

9. 1-nitronaphthalene-5,6-oxide hydrolase, EC 3.3.2.9
   1-Nitronaphthalene-5,6-oxide + H2O <-> 1,2-Dihydro-5-nitro-1,2-naphthalenediol  (cytosol)
   Genes: fal:FRAAL3740

10. microsomal epoxide hydrolase, EC 3.3.2.9
   7,12-Dimethylbenz[a]anthracene 5,6-oxide + H2O <-> trans-5,6-Dihydro-5,6-dihydroxy-7,12-dimethylbenz[a]anthracene  (cytosol)
   Genes: fal:FRAAL3740

11. bromobenzene-2,3-oxide hydrolase, EC 3.3.2.9
   Bromobenzene-2,3-oxide + H2O <-> Bromobenzene-2,3-dihydrodiol  (cytosol)
   Genes: fal:FRAAL3740

12. glutathione-S-transferase, EC 2.5.1.18
   GSH + 2,3-Epoxyaflatoxin B1 <-> Aflatoxin B1exo-8,9-epoxide-GSH  (cytosol)
   Genes: app:CAP2UW1_3233

13. 1,1-Dichloroethylene-Epoxide:Glutathione S-(Chloroepoxyethyl)Transferase [2-(S-Glutathionyl)Acetyl-Chloride-Forming], EC 2.5.1.18
   2,2-Dichlorooxirane + GSH <-> 2-(S-Glutathionyl)acetyl chloride + H+ + Cl-  (cytosol)
   Genes: app:CAP2UW1_3233

14. Trichloroethene:Glutathione S-(1,2-Dichlorovinyl)Transferase, EC 2.5.1.18
   TCE + GSH <-> DCVG + H+ + Cl-  (cytosol)
   Genes: app:CAP2UW1_3233

15. 2-(S-Glutathionyl)Acetyl-Chloride:Glutathione 2-(S-Glutathionyl)Acetyltransferase, EC 2.5.1.18
   GSH + 2-(S-Glutathionyl)acetyl chloride <-> 2-(S-Glutathionyl)acetyl glutathione + H+ + Cl-  (cytosol)
   Genes: app:CAP2UW1_3233

16. Chloroacetyl-Chloride:Glutathione S-Chloroacetyltransferase, EC 2.5.1.18
   Chloroacetyl chloride + GSH <-> S-(2-Chloroacetyl)glutathione + H+ + Cl-  (cytosol)
   Genes: app:CAP2UW1_3233

17. 1-Nitro-5-Hydroxy-6-Glutathionyl-5,6-Dihydronaphthalene Glutathione-Lyase (Epoxide-Forming), EC 2.5.1.18
   GSH + 1-Nitronaphthalene-5,6-oxide <-> 1-Nitro-5-hydroxy-6-glutathionyl-5,6-dihydronaphthalene  (cytosol)
   Genes: app:CAP2UW1_3233

18. 1-Nitro-7-Hydroxy-8-Glutathionyl-7,8-Dihydronaphthalene Glutathione-Lyase (Epoxide-Forming), EC 2.5.1.18
   1-Nitronaphthalene-7,8-oxide + GSH <-> 1-Nitro-7-hydroxy-8-glutathionyl-7,8-dihydronaphthalene  (cytosol)
   Genes: app:CAP2UW1_3233

19. 2,3-Dihydro-2-S-Glutathionyl-3-Hydroxy Bromobenzene Glutathione-Lyase (Epoxide-Forming), EC 2.5.1.18
   GSH + Bromobenzene-2,3-oxide <-> 2,3-Dihydro-2-S-glutathionyl-3-hydroxy bromobenzene  (cytosol)
   Genes: app:CAP2UW1_3233

20. (1S)-Hydroxy-(2S)-Glutathionyl-1,2-Dihydronaphthalene Glutathione-Lyase (Epoxide-Forming), EC 2.5.1.18
   GSH + (1S,2R)-Naphthalene epoxide <-> (1S)-Hydroxy-(2S)-glutathionyl-1,2-dihydronaphthalene  (cytosol)
   Genes: app:CAP2UW1_3233

21. S-(2,2-Dichloro-1-Hydroxy)Ethyl-Glutathione 2,2-Dichloroacetaldehyde-Lyase (Glutathione-Forming), EC 2.5.1.18
   2,2-Dichloroacetaldehyde + GSH <-> S-(2,2-Dichloro-1-hydroxy)ethyl glutathione  (cytosol)
   Genes: app:CAP2UW1_3233

22. 4,5-Dihydro-4-Hydroxy-5-S-Glutathionyl-Benzo[A]Pyrene Glutathione-Lyase (Epoxide-Forming), EC 2.5.1.18
   Benzo[a]pyrene-4,5-oxide + GSH <-> 4,5-Dihydro-4-hydroxy-5-S-glutathionyl-benzo[a]pyrene  (cytosol)
   Genes: app:CAP2UW1_3233

23. 2-Bromoacetaldehyde:Glutathione S-(Formylmethyl)Transferase, EC 2.5.1.18
   2-Bromoacetaldehyde + GSH <-> HBr + S-(Formylmethyl)glutathione + H+  (cytosol)
   Genes: app:CAP2UW1_3233

24. 1,2-Dibromoethane:Glutathione Ethylenetransferase, EC 2.5.1.18
   1,2-Dibromoethane + GSH <-> Glutathione episulfonium ion + H+ + 2 HBr  (cytosol)
   Genes: app:CAP2UW1_3233

25. (1R)-Glutathionyl-(2R)-Hydroxy-1,2-Dihydronaphthalene Glutathione-Lyase (Epoxide-Forming), EC 2.5.1.18
   GSH + (1S,2R)-Naphthalene epoxide <-> (1R)-Glutathionyl-(2R)-hydroxy-1,2-dihydronaphthalene  (cytosol)
   Genes: app:CAP2UW1_3233

26. 3,4-Dihydro-3-Hydroxy-4-S-Glutathionyl Bromobenzene Glutathione-Lyase (Epoxide-Forming), EC 2.5.1.18
   GSH + Bromobenzene-3,4-oxide <-> 3,4-Dihydro-3-hydroxy-4-S-glutathionyl bromobenzene  (cytosol)
   Genes: app:CAP2UW1_3233

27. 1-Nitro-5-Glutathionyl-6-Hydroxy-5,6-Dihydronaphthalene Glutathione-Lyase (Epoxide-Forming), EC 2.5.1.18
   GSH + 1-Nitronaphthalene-5,6-oxide <-> 1-Nitro-5-glutathionyl-6-hydroxy-5,6-dihydronaphthalene  (cytosol)
   Genes: app:CAP2UW1_3233

28. (1R)-Hydroxy-(2R)-Glutathionyl-1,2-Dihydronaphthalene Glutathione-Lyase (Epoxide-Forming), EC 2.5.1.18
   GSH + (1R,2S)-Naphthalene epoxide <-> (1R)-Hydroxy-(2R)-glutathionyl-1,2-dihydronaphthalene  (cytosol)
   Genes: app:CAP2UW1_3233

29. 1-Nitro-7-Glutathionyl-8-Hydroxy-7,8-Dihydronaphthalene Glutathione-Lyase (Epoxide-Forming), EC 2.5.1.18
   GSH + 1-Nitronaphthalene-7,8-oxide <-> 1-Nitro-7-glutathionyl-8-hydroxy-7,8-dihydronaphthalene  (cytosol)
   Genes: app:CAP2UW1_3233

Subsystem: Metabolism of xenobiotics by cytochrome P450